Organism: Populus trichocarpa
Source: MapMan bin assignment (PLAZA 5.0)

Genes assigned to this bin (2):
- LOC18095934 (FHA domain-containing protein DDL)
- LOC7454424 (FHA domain-containing protein DDL)

MapMan bin: RNA processing > mRNA silencing > miRNA pathway > pri-miRNA-DCL1 association factor (DAWDLE)
Identifier: 16.9.2.2
Parent bin: RNA processing > mRNA silencing > miRNA pathway
